# Polymyxin Resistance (SMP0645789, PW686134)

Organism: Prevotella bivia DSM 20514
Category: Metabolite Pathway / Metabolic
Propagated by homology from SMP0002065

## Summary
UDP-glucuronic acid compound undergoes a NAD dependent reaction through a bifunctional polymyxin resistance protein to produce UDP-Beta-L-threo-pentapyranos-4-ulose. This compound then reacts with L-glutamic acid through a UDP-4-amino-4-deoxy-L-arabinose--oxoglutarate aminotransferase to produce an oxoglutaric acid and UDP-4-amino-4-deoxy-beta-L-arabinopyranose The latter compound interacts with a N10-formyl-tetrahydrofolate through a bifunctional polymyxin resistance protein ArnA, resulting in a tetrahydrofolate, a hydrogen ion and a UDP-4-deoxy-4-formamido-beta-L-arabinopyranose, which in turn reacts with a product of the methylerythritol phosphate and polysoprenoid biosynthesis pathway, di-trans,octa-cis-undecaprenyl phosphate to produce a 4-deoxy-4-formamido-alpha-L-arabinopyranosyl ditrans, octacis-undecaprenyl phosphate. The compound 4-deoxy-4-formamido-alpha-L-arabinopyranosyl ditrans, octacis-undecaprenyl phosphate hypothetically reacts with water and results in the release of a formic acid and 4-amino-4-deoxy-α-L-arabinopyranosyl ditrans,octacis-undecaprenyl phosphate which in turn reacts with a KDO2-lipid A through a 4-amino-4-deoxy-L-arabinose transferase resulting in the release of a di-trans,octa-cis-undecaprenyl phosphate and a L-Ara4N-modified KDO2-Lipid A

## Reactions among these elements
1. 4-deoxy-4-formamido-α-L-arabinopyranosyl ditrans,octacis-undecaprenyl phosphate + Water => 4-Amino-4-deoxy-α-L-arabinopyranosyl di-trans,octa-cis-undecaprenyl phosphate + Formic acid

## Proteins
Methionyl-tRNA formyltransferase; Transporter

## Genes in the diagram
fmt, PrebiDRAFT_1083, PrebiDRAFT_1671, PrebiDRAFT_0369

## Compounds and other labels in the diagram
(KDO)2-lipid A; 10-Formyltetrahydrofolate; 4-Amino-4-deoxy-α-L-arabinopyranosyl di-trans,octa-cis-undecaprenyl phosphate; 4-deoxy-4-formamido-α-L-arabinopyranosyl ditrans,octacis-undecaprenyl phosphate; Carbon dioxide; di-trans,octa-cis-undecaprenyl diphosphate; di-trans,octa-cis-undecaprenyl phosphate; Formic acid; Hydrogen Ion; L-Ara4N-modified KDO2-Lipid A; L-Glutamic acid; NAD; NADH; Oxoglutaric acid; Tetrahydrofolate; UDP-4-amino-4-deoxy-β-L-arabinopyranose; UDP-4-deoxy-4-formamido-β-L-arabinopyranose; UDP-β-L-Threo-pentapyranos-4-ulose; Uridine diphosphate glucuronic acid; Water